Photosynthesis > photophosphorylation > linear electron flow > ferredoxin electron carrier activities > NADP-reduction-targeted ferredoxin (Fd)
Oryza brachyantha, MapMan bin assignment (PLAZA 5.0)

Identifier: 1.1.5.1.1
Parent bin: Photosynthesis > photophosphorylation > linear electron flow > ferredoxin electron carrier activities

Genes assigned to this bin (5):
LOC102700574, LOC102708170, OB07G16200, OB03G47210, LOC102701717
